A KEGG organism pathway
Organism: Ancylobacter pratisalsi (Prokaryotes > Bacteria > Alphaproteobacteria > Ancylobacter)
The steps and any description are KEGG's general ones. This genome's genes are matched to them by orthology.

## Reaction sequence 1
1) Pyruvate => (S)-2-Acetolactate. (S)-2-Acetolactate + CO2 <=> 2 Pyruvate (R00226, EC 2.2.1.6). Catalysed by acetolactate synthase I/II/III large subunit: G3A50_11195, G3A50_15770; acetolactate synthase I/III small subunit: ilvN (G3A50_11190).
2) (S)-2-Acetolactate <=> 3-Hydroxy-3-methyl-2-oxobutanoic acid (R05071, EC 1.1.1.86). Catalysed by ketol-acid reductoisomerase: ilvC (G3A50_11180).
3) 3-Hydroxy-3-methyl-2-oxobutanoic acid <=> (R)-2,3-Dihydroxy-3-methylbutanoate. (R)-2,3-Dihydroxy-3-methylbutanoate + NADP+ <=> 3-Hydroxy-3-methyl-2-oxobutanoic acid + NADPH + H+ (R04440, EC 1.1.1.86). Catalysed by ketol-acid reductoisomerase: ilvC.
- Alternative to steps 2-3: (S)-2-Acetolactate => (R)-2,3-Dihydroxy-3-methylbutanoate. (R)-2,3-Dihydroxy-3-methylbutanoate + NADP+ <=> (S)-2-Acetolactate + NADPH + H+ (R04439, EC 1.1.1.86). Catalysed by ketol-acid reductoisomerase: ilvC.
4) (R)-2,3-Dihydroxy-3-methylbutanoate => 3-Methyl-2-oxobutanoic acid. (R)-2,3-Dihydroxy-3-methylbutanoate <=> 3-Methyl-2-oxobutanoic acid + H2O (R04441, EC 4.2.1.9). Catalysed by dihydroxy-acid dehydratase: ilvD (G3A50_02580), ilvD (G3A50_19360).
5) 3-Methyl-2-oxobutanoic acid => L-Valine. L-Valine + 2-Oxoglutarate <=> 3-Methyl-2-oxobutanoic acid + L-Glutamate (R01214, EC 2.6.1.42). Catalysed by branched-chain amino acid aminotransferase: G3A50_02845, G3A50_16110, G3A50_17960.
6) New starting compound: 2-Oxobutanoate => (S)-2-Aceto-2-hydroxybutanoate. Pyruvate + 2-Oxobutanoate <=> (S)-2-Aceto-2-hydroxybutanoate + CO2 (R08648, EC 2.2.1.6). Catalysed by acetolactate synthase I/II/III large subunit: G3A50_11195, G3A50_15770; acetolactate synthase I/III small subunit: ilvN.
7) (S)-2-Aceto-2-hydroxybutanoate <=> (R)-3-Hydroxy-3-methyl-2-oxopentanoate (R05069, EC 1.1.1.86). Catalysed by ketol-acid reductoisomerase: ilvC.
8) (R)-3-Hydroxy-3-methyl-2-oxopentanoate <=> (R)-2,3-Dihydroxy-3-methylpentanoate. (R)-2,3-Dihydroxy-3-methylpentanoate + NADP+ <=> (R)-3-Hydroxy-3-methyl-2-oxopentanoate + NADPH + H+ (R05068, EC 1.1.1.86). Catalysed by ketol-acid reductoisomerase: ilvC.
9) (R)-2,3-Dihydroxy-3-methylpentanoate => (S)-3-Methyl-2-oxopentanoic acid. (R)-2,3-Dihydroxy-3-methylpentanoate <=> (S)-3-Methyl-2-oxopentanoic acid + H2O (R05070, EC 4.2.1.9). Catalysed by dihydroxy-acid dehydratase: ilvD.
10) (S)-3-Methyl-2-oxopentanoic acid => L-Isoleucine. L-Isoleucine + 2-Oxoglutarate <=> (S)-3-Methyl-2-oxopentanoic acid + L-Glutamate (R02199, EC 2.6.1.42). Catalysed by branched-chain amino acid aminotransferase: G3A50_02845, G3A50_16110, G3A50_17960.

## Reaction sequence 2
1) 3-Methyl-2-oxobutanoic acid + Acetyl-CoA => alpha-Isopropylmalate. alpha-Isopropylmalate + CoA <=> Acetyl-CoA + 3-Methyl-2-oxobutanoic acid + H2O (R01213, EC 2.3.3.13). Catalysed by 2-isopropylmalate synthase: G3A50_17950.
2) alpha-Isopropylmalate <=> (2R,3S)-3-Isopropylmalate. alpha-Isopropylmalate <=> 2-Isopropylmaleate + H2O (R03968, EC 4.2.1.33). Catalysed by 3-isopropylmalate/(R)-2-methylmalate dehydratase large subunit: leuC (G3A50_05545), G3A50_21940; 3-isopropylmalate/(R)-2-methylmalate dehydratase small subunit: leuD (G3A50_05530), G3A50_21945. Then: (2R,3S)-3-Isopropylmalate <=> 2-Isopropylmaleate + H2O (R04001, EC 4.2.1.33). Catalysed by 3-isopropylmalate/(R)-2-methylmalate dehydratase large subunit: leuC, G3A50_21940; 3-isopropylmalate/(R)-2-methylmalate dehydratase small subunit: leuD, G3A50_21945.
3) (2R,3S)-3-Isopropylmalate => 4-Methyl-2-oxopentanoate. (2R,3S)-3-Isopropylmalate + NAD+ <=> (2S)-2-Isopropyl-3-oxosuccinate + NADH + H+ (R04426, EC 1.1.1.85). Catalysed by 3-isopropylmalate dehydrogenase: leuB (G3A50_05500), G3A50_13870. Then: 4-Methyl-2-oxopentanoate + CO2 <=> (2S)-2-Isopropyl-3-oxosuccinate (R01652). Non-enzymatic.

## Reaction sequence 3 (genes listed for only part of it)
1) Pyruvate => (R)-2-Methylmalate. Reaction R07399. No gene is listed for this step.
2) (R)-2-Methylmalate => 2-Methylmaleate. (R)-2-Methylmalate <=> 2-Methylmaleate + H2O (R03896, EC 4.2.1.35). Catalysed by 3-isopropylmalate/(R)-2-methylmalate dehydratase large subunit: leuC, G3A50_21940; 3-isopropylmalate/(R)-2-methylmalate dehydratase small subunit: leuD, G3A50_21945.
3) 2-Methylmaleate => D-erythro-3-Methylmalate. 2-Methylmaleate + H2O <=> D-erythro-3-Methylmalate (R03898, EC 4.2.1.35). Catalysed by 3-isopropylmalate/(R)-2-methylmalate dehydratase large subunit: leuC, G3A50_21940; 3-isopropylmalate/(R)-2-methylmalate dehydratase small subunit: leuD, G3A50_21945.
4) D-erythro-3-Methylmalate => 2-Oxobutanoate. 2-Oxobutanoate + CO2 + NADH + H+ <=> D-erythro-3-Methylmalate + NAD+ (R00994, EC 1.1.1.85). Catalysed by 3-isopropylmalate dehydrogenase: leuB, G3A50_13870.

## Further reactions
- L-Threonine => 2-Oxobutanoate. L-Threonine <=> 2-Oxobutanoate + Ammonia (R00996, EC 4.3.1.19). Catalysed by threonine dehydratase: G3A50_00215, G3A50_18070, G3A50_20905.
- L-Leucine <=> 4-Methyl-2-oxopentanoate. L-Leucine + 2-Oxoglutarate <=> 4-Methyl-2-oxopentanoate + L-Glutamate (R01090, EC 2.6.1.42). Catalysed by branched-chain amino acid aminotransferase: G3A50_02845, G3A50_16110, G3A50_17960.

This pathway is Valine, leucine and isoleucine biosynthesis - Ancylobacter pratisalsi.
KEGG pathway apra00290
Class: Metabolism > Amino acid metabolism

## Modules complete in this genome
- Valine/isoleucine biosynthesis, pyruvate => valine / 2-oxobutanoate => isoleucine (M00019)
- Isoleucine biosynthesis, threonine => 2-oxobutanoate => isoleucine (M00570)
- Leucine biosynthesis, 2-oxoisovalerate => 2-oxoisocaproate (M00432)
